Coenzyme A biosynthesis in Anoxybacillus thermarum

Class: Cofactor biosynthesis. Proteins placed by automatic annotation (unreviewed entries).

Sub-pathway: CoA from (R)-pantothenate
Step 1 of 5: pantothenate kinase (EC 2.7.1.33). Genes: coaX (LH47_02066, A0A0D0QWI1)
  (R)-pantothenate + ATP = (R)-4'-phosphopantothenate + ADP + H(+) [RHEA:16373]
Step 3 of 5: phosphopantothenoylcysteine decarboxylase (EC 4.1.1.36); phosphopantothenate--cysteine ligase (CTP) (EC 6.3.2.5). Genes: coaBC (LH47_00072, A0A0D0R2B9)
  N-[(R)-4-phosphopantothenoyl]-L-cysteine + H(+) = (R)-4'-phosphopantetheine + CO2 [RHEA:16793]
  (R)-4'-phosphopantothenate + L-cysteine + CTP = N-[(R)-4-phosphopantothenoyl]-L-cysteine + CMP + diphosphate + H(+) [RHEA:19397]
Step 4 of 5: pantetheine-phosphate adenylyltransferase (EC 2.7.7.3). Genes: coaD (LH47_00015, A0A0D0RVY9)
  (R)-4'-phosphopantetheine + ATP + H(+) = 3'-dephospho-CoA + diphosphate [RHEA:19801]
Step 5 of 5: dephospho-CoA kinase (EC 2.7.1.24). Genes: coaE (LH47_02495, A0A0D0Q658)
  3'-dephospho-CoA + ATP = ADP + CoA + H(+) [RHEA:18245]
